# Sulfoquinovose metabolism - Anatilimnocola aggregata
KEGG pathway aagg00566
Organism: Anatilimnocola aggregata (Prokaryotes > Bacteria > Planctomycetota > Anatilimnocola)
Genes are placed on KEGG's reference pathway by orthology. The organism may not use every step.

[Reactions]
- (2S)-3-Sulfolactaldehyde => (S)-3-Sulfolactate. (2S)-3-Sulfolactaldehyde + NADP+ + H2O <=> (S)-3-Sulfolactate + NADPH + H+ (R11678, EC 1.2.1.97). Catalysed by 3-sulfolactaldehyde dehydrogenase: gabD_2 (ETAA8_61360).
- Links (2S)-3-Sulfolactaldehyde and (S)-3-Sulfolactate. (2S)-3-Sulfolactaldehyde + NAD+ + H2O <=> (S)-3-Sulfolactate + NADH + H+ (R11677, EC 1.2.1.97). Catalysed by 3-sulfolactaldehyde dehydrogenase: gabD_2.
- (2R)-3-Sulfolactate <=> 3-Sulfopyruvate. (2R)-3-Sulfolactate + NAD+ <=> 3-Sulfopyruvate + NADH + H+ (R07136, EC 1.1.1.37). Catalysed by malate dehydrogenase: mdh_1 (ETAA8_20670).
